One subsystem of Gut microbiome atlas model msp_0514, a genome-scale metabolic model of unclassified Lachnospiraceae (metagenomic species pangenome msp_0514): 18 reactions.
The model file names no subsystems; reactions are grouped by the subsystem or pathway that their identifiers have in BiGG, VMH, KEGG or MetaCyc, so a group may be only a fragment of its pathway.

1. 2,5-dioxopentanoate:NADP+ 5-oxidoreductase, EC 1.2.1.26
   H2O + NADP + 2,5-Dioxopentanoate -> NADPH + 2-Oxoglutarate + 2 H+  (cytosol)

2. UDPglucose:NAD+ oxidoreductase, EC 1.1.1.22
   H2O + 2 NAD + UDP-glucose -> 2 NADH + 3 H+ + UDPglucuronate  (cytosol)

3. D-xylose:NAD+ 1-oxidoreductase, EC 1.1.1.175, 1.1.1.121
   NAD + Xylose <-> NADH + H+ + D-Xylonolactone  (cytosol)

4. D-xylose:NADP+ 1-oxidoreductase, EC 1.1.1.179
   NADP + Xylose <-> NADPH + H+ + D-Xylonolactone  (cytosol)

5. ATP:D-ribulose 5-phosphotransferase, EC 2.7.1.16, 2.7.1.47
   ATP + D-Ribulose -> ADP + D-Ribulose5-phosphate  (cytosol)

6. D-Altronate hydro-lyase, EC 4.2.1.7
   D-Altronate -> H2O + 2-keto-3-deoxygluconate  (cytosol)

7. ATP:D-xylulose 5-phosphotransferase, EC 2.7.1.17
   ATP + D-Lyxulose -> ADP + D-Xylulose5-phosphate  (cytosol)

8. L-ribulose-5-phosphate 4-epimerase, EC 5.1.3.4
   L-ribulose-5-phosphate <-> D-Xylulose5-phosphate  (cytosol)

9. L-Arabinose ketol-isomerase, EC 5.3.1.4
   L-Arabinose <-> L-Ribulose  (cytosol)

10. ATP:L-ribulose 5-phosphotransferase, EC 2.7.1.16
   ATP + L-Ribulose -> ADP + L-ribulose-5-phosphate  (cytosol)

11. Ribitol:NAD+ 2-oxidoreductase, EC 1.1.1.56
   NADH + H+ + D-Ribulose -> NAD + Ribitol  (cytosol)

12. D-Altronate:NAD+ 3-oxidoreductase, EC 1.1.1.58
   NAD + D-Altronate <-> NADH + H+ + D-Tagaturonate  (cytosol)

13. D-Galacturonate ketol-isomerase, EC 5.3.1.12
   D-Galacturonate <-> D-Tagaturonate  (cytosol)

14. 5-Dehydro-4-deoxy-D-glucuronate ketol-isomerase, EC 5.3.1.17
   5-Dehydro-4-deoxy-D-glucuronate <-> 2,5-Diketo-3-deoxy-D-gluconate  (cytosol)

15. 2-Dehydro-3-deoxy-D-gluconate:NAD+ 5-oxidoreductase, EC 1.1.1.125, 1.1.1.127
   NADH + H+ + 2,5-Diketo-3-deoxy-D-gluconate -> NAD + 2-keto-3-deoxygluconate  (cytosol)

16. rxn05122, EC 3.2.1.67
   H2O + Digalacturonate -> 2 D-Galacturonate  (cytosol)

17. beta-D-Glucuronoside glucuronosohydrolase, EC 3.2.1.31
   H2O + Glucuronide -> Alcohol + Glucuronate  (cytosol)

18. D-Glucuronate ketol-isomerase, EC 5.3.1.12
   Glucuronate <-> D-Fructuronate  (cytosol)

Subsystem: Pentose and glucuronate interconversions